Chorismate biosynthesis in Shimia isoporae

Class: Metabolic intermediate biosynthesis. Proteins placed by automatic annotation (unreviewed entries).

Sub-pathway: chorismate from D-erythrose 4-phosphate and phosphoenolpyruvate
Step 2 of 7: 3-dehydroquinate synthase (EC 4.2.3.4). Genes: aroB (BXY66_1292, A0A4R1NLJ9)
  7-phospho-2-dehydro-3-deoxy-D-arabino-heptonate = 3-dehydroquinate + phosphate [RHEA:21968]
Step 3 of 7: 3-dehydroquinate dehydratase (EC 4.2.1.10). Genes: aroQ (BXY66_2436, A0A4R1N346)
  3-dehydroquinate = 3-dehydroshikimate + H2O [RHEA:21096]
Step 4 of 7: shikimate dehydrogenase (NADP(+)) (EC 1.1.1.25). Genes: aroE (BXY66_3515, A0A4R1N2X0)
  shikimate + NADP(+) = 3-dehydroshikimate + NADPH + H(+) [RHEA:17737]
Step 5 of 7: shikimate kinase (EC 2.7.1.71). Genes: aroK (BXY66_1291, A0A4R1NLJ7)
  shikimate + ATP = 3-phosphoshikimate + ADP + H(+) [RHEA:13121]
Step 6 of 7: 3-phosphoshikimate 1-carboxyvinyltransferase (EC 2.5.1.19). Genes: aroA (BXY66_0776, A0A4R1NTY5)
  3-phosphoshikimate + phosphoenolpyruvate = 5-O-(1-carboxyvinyl)-3-phosphoshikimate + phosphate [RHEA:21256]
Step 7 of 7: chorismate synthase (EC 4.2.3.5). Genes: aroC (BXY66_2883, A0A4R1N4A3)
  5-O-(1-carboxyvinyl)-3-phosphoshikimate = chorismate + phosphate [RHEA:21020]
